Organism: Caldovatus sediminis. Proteins placed by automatic annotation (unreviewed entries).

Sub-pathway: isocitrate from oxaloacetate
Step 1 of 2: citrate synthase (unknown stereospecificity) (EC 2.3.3.16); citrate (Si)-synthase (EC 2.3.3.1). Genes: prpc (GCM10010964_17990, A0A8J2ZA91), GCM10010964_31380 (A0A8J2ZDP8)
  oxaloacetate + acetyl-CoA + H2O = citrate + CoA + H(+) [RHEA:16845]
Step 2 of 2: aconitate hydratase (EC 4.2.1.3); 2-methylisocitrate dehydratase (EC 4.2.1.99). Genes: GCM10010964_05030 (A0A8J3EAU9)
  citrate = D-threo-isocitrate [RHEA:10336]
  (2S,3R)-3-hydroxybutane-1,2,3-tricarboxylate = 2-methyl-cis-aconitate + H2O [RHEA:17941]

Sub-pathway: succinate from succinyl-CoA (ligase route)
Step 1 of 1: succinate--CoA ligase (ADP-forming) (EC 6.2.1.5); succinate--CoA ligase (GDP-forming) (EC 6.2.1.4). Genes: sucD (GCM10010964_00740, A0A8J2Z784)
  succinate + ATP + CoA = succinyl-CoA + ADP + phosphate [RHEA:17661]
  GTP + succinate + CoA = succinyl-CoA + GDP + phosphate [RHEA:22120]
Step 1 of 1: succinate--CoA ligase (ADP-forming) (EC 6.2.1.5); succinate--CoA ligase (GDP-forming) (EC 6.2.1.4); malate--CoA ligase (EC 6.2.1.9). Genes: sucC (GCM10010964_00750, A0A8J2Z7J6)
  succinate + ATP + CoA = succinyl-CoA + ADP + phosphate [RHEA:17661]
  GTP + succinate + CoA = succinyl-CoA + GDP + phosphate [RHEA:22120]
  (S)-malate + ATP + CoA = (S)-malyl-CoA + ADP + phosphate [RHEA:26193]

Sub-pathway: fumarate from succinate (eukaryal route)
Step 1 of 1: succinate dehydrogenase (EC 1.3.5.1). Genes: GCM10010964_02810 (A0A8J2Z7I3), GCM10010964_02800 (A0A8J2Z8B4)
  a quinone + succinate = fumarate + a quinol [RHEA:40523]

Sub-pathway: (S)-malate from fumarate
Step 1 of 1: fumarate hydratase (EC 4.2.1.2). Genes: fumC1 (GCM10010964_00840, A0A8J2Z7L4)
  (S)-malate = fumarate + H2O [RHEA:12460]

Not placed at a step:
Other members. Genes: GCM10010964_02790 (A0A8J2Z7Z1), GCM10010964_27320 (A0A8J3ECY9)

Pathway: tricarboxylic acid cycle (carbohydrate metabolism) in Caldovatus sediminis.
